Glycosphingolipid biosynthesis - ganglio series - Oreochromis niloticus (Nile tilapia)
KEGG pathway onl00604
Organism: Oreochromis niloticus (Nile tilapia) (Eukaryotes > Animals > Fishes > other Teleostei)
The steps and any description are KEGG's general ones. This genome's genes are matched to them by orthology.
Class: Metabolism > Glycan biosynthesis and metabolism

[Glycosphingolipid biosynthesis, ganglio series, LacCer => GT3 (module M00069, complete in this genome)]
1) Lactosylceramide => GM3. CMP-N-acetylneuraminate + Lactosylceramide <=> CMP + GM3 (R05937, EC 2.4.3.9). Catalysed by lactosylceramide alpha-2,3-sialyltransferase (sialyltransferase 9): st3gal5 (100705347).
2) GM3 => GD3. CMP-N-acetylneuraminate + GM3 <=> CMP + GD3 (R05940, EC 2.4.3.8). Catalysed by alpha-N-acetylneuraminate alpha-2,8-sialyltransferase (sialyltransferase 8A): st8sia1 (100695121).
3) GD3 => GT3. CMP-N-acetylneuraminate + GD3 <=> CMP + GT3 (R05947, EC 2.4.3.8). Catalysed by alpha-N-acetyl-neuraminate alpha-2,8-sialyltransferase (sialyltransferase 8E): st8sia5 (100695317); alpha-N-acetylneuraminate alpha-2,8-sialyltransferase (sialyltransferase 8A): st8sia1.

[Further reactions]
* Lactosylceramide => GA2. UDP-N-acetyl-D-galactosamine + Lactosylceramide <=> UDP + GA2 (R05938, EC 2.4.1.92). Catalysed by (N-Acetylneuraminyl)-galactosylglucosylceramide N-acetylgalactosaminyltransferase: b4galnt1b (100701263), b4galnt1a (100705425).
* GA2 => Asialo-GM1. UDP-D-galactose + GA2 <=> UDP + Asialo-GM1 (R05956, EC 2.4.1.62). Catalysed by ganglioside galactosyltransferase: b3galt4 (102079080).
* Asialo-GM1 => GM1b. CMP-N-acetylneuraminate + Asialo-GM1 <=> CMP + GM1b (R05957, EC 2.4.3.2). Catalysed by beta-galactoside alpha-2,3-sialyltransferase (sialyltransferase 4A): 100712274; beta-galactoside alpha-2,3-sialyltransferase (sialyltransferase 4B): st3gal2 (100693408).
* GM1b => GD1c. CMP-N-acetylneuraminate + GM1b <=> CMP + GD1c (R05958). Catalysed by alpha-N-acetyl-neuraminate alpha-2,8-sialyltransferase (sialyltransferase 8E): st8sia5.
* GM1b => GD1a. CMP-N-acetylneuraminate + GM1b <=> CMP + GD1a (R05959, EC 2.4.3.7). Catalysed by N-acetylgalactosaminide alpha-2,6-sialyltransferase (sialyltransferase 7C): st6galnac3 (100708358); N-acetylgalactosaminide alpha-2,6-sialyltransferase (sialyltransferase 7D): st6galnac4 (100701389); N-acetylgalactosaminide alpha-2,6-sialyltransferase (sialyltransferase 7E): st6galnac5a (100708631), st6galnac5b (100710738); N-acetylgalactosaminide alpha-2,6-sialyltransferase (sialyltransferase 7F): 109201099, st6galnac6 (109202793).
* GM3 => GM2. UDP-N-acetyl-D-galactosamine + GM3 <=> UDP + GM2 (R05939, EC 2.4.1.92). Catalysed by (N-Acetylneuraminyl)-galactosylglucosylceramide N-acetylgalactosaminyltransferase: b4galnt1b, b4galnt1a.
* GM2 => GM1. UDP-D-galactose + GM2 <=> UDP + GM1 (R05941, EC 2.4.1.62). Catalysed by ganglioside galactosyltransferase: b3galt4.
* GM1 => GD1a. CMP-N-acetylneuraminate + GM1 <=> CMP + GD1a (R05942, EC 2.4.3.2). Catalysed by beta-galactoside alpha-2,3-sialyltransferase (sialyltransferase 4A): 100712274; beta-galactoside alpha-2,3-sialyltransferase (sialyltransferase 4B): st3gal2.
* GD1a => GT1a. CMP-N-acetylneuraminate + GD1a <=> CMP + GT1a (R05943, EC 2.4.3.-). Catalysed by alpha-N-acetyl-neuraminate alpha-2,8-sialyltransferase (sialyltransferase 8E): st8sia5.
* GD1a => GT1aalpha. CMP-N-acetylneuraminate + GD1a <=> CMP + GT1aalpha (R05945). Catalysed by N-acetylgalactosaminide alpha-2,6-sialyltransferase (sialyltransferase 7F): 109201099, st6galnac6.
* GM1 => GM2. GM1 + H2O <=> GM2 + D-Galactose (R06010, EC 3.2.1.23). Catalysed by beta-galactosidase: glb1 (100697709).
* GM2 => GM3. GM2 + H2O <=> GM3 + N-Acetyl-D-galactosamine (R06004, EC 3.2.1.52). Catalysed by hexosaminidase: hexa (100705738), hexb (100708717).
* GD3 => GD2. UDP-N-acetyl-D-galactosamine + GD3 <=> UDP + GD2 (R05946, EC 2.4.1.92). Catalysed by (N-Acetylneuraminyl)-galactosylglucosylceramide N-acetylgalactosaminyltransferase: b4galnt1b, b4galnt1a.
* GD2 => GD1b. UDP-D-galactose + GD2 <=> UDP + GD1b (R05948, EC 2.4.1.62). Catalysed by ganglioside galactosyltransferase: b3galt4.
* GD1b => GT1b. CMP-N-acetylneuraminate + GD1b <=> CMP + GT1b (R05949, EC 2.4.3.2). Catalysed by beta-galactoside alpha-2,3-sialyltransferase (sialyltransferase 4A): 100712274; beta-galactoside alpha-2,3-sialyltransferase (sialyltransferase 4B): st3gal2.
* GT1b => GQ1b. CMP-N-acetylneuraminate + GT1b <=> CMP + GQ1b (R05950, EC 2.4.99.-). Catalysed by alpha-N-acetyl-neuraminate alpha-2,8-sialyltransferase (sialyltransferase 8E): st8sia5.
* GT1b => GQ1balpha. CMP-N-acetylneuraminate + GT1b <=> CMP + GQ1balpha (R05951). Catalysed by N-acetylgalactosaminide alpha-2,6-sialyltransferase (sialyltransferase 7F): 109201099, st6galnac6.
* GT3 => GT2. UDP-N-acetyl-D-galactosamine + GT3 <=> UDP + GT2 (R05952, EC 2.4.1.92). Catalysed by (N-Acetylneuraminyl)-galactosylglucosylceramide N-acetylgalactosaminyltransferase: b4galnt1b, b4galnt1a.
* GT2 => GT1c. UDP-D-galactose + GT2 <=> UDP + GT1c (R05953, EC 2.4.1.62). Catalysed by ganglioside galactosyltransferase: b3galt4.

[Other genes on the map]
* slc33a1 (100695376): acetyl-coenzyme A transporter 1 [K03372; EC 2.3.1.-]

[Compounds on the reference map, across all species]
Lactosylceramide; GM3; GM2; GM1; GD1a; GT1a; GD3; GD2; GD1b; GT1b; GQ1b; GT3; GT2; GT1c; GQ1c; GP1c; GA2; Asialo-GM1; GM1b; GD1c; GD1a; GT1aalpha; GQ1balpha; GM2alpha; GM1alpha; GD1beta; Fucosyl-GM1; N-Acetylgalactosaminyl GM1b; N-Acetylgalactosaminyl GD1a; 9-O-Acetylated GD3; 9-O-Acetylated GT3

[Modules complete in this genome]
* Glycosphingolipid biosynthesis, ganglio series, LacCer => GT3 (M00069)

[Related pathways]
* Sphingolipid metabolism
